Organism: Pseudothioclava arenosa. Proteins placed by automatic annotation (unreviewed entries).

Sub-pathway: GMP from XMP (L-Gln route)
Step 1 of 1: GMP synthase (glutamine-hydrolyzing) (EC 6.3.5.2). Genes: guaA (CLN94_07435, A0A2A4CQN6)
  XMP + L-glutamine + ATP + H2O = GMP + L-glutamate + AMP + diphosphate + 2 H(+) [RHEA:11680]

Pathway: GMP biosynthesis (purine metabolism) in Pseudothioclava arenosa.
